A KEGG organism pathway
Organism: Nocardia otitidiscaviarum (Prokaryotes > Bacteria > Actinomycetota > Nocardia)
Genes are placed on KEGG's reference pathway by orthology. The organism may not use every step.

Reaction sequence 1:
1) L-Glutamyl-tRNA(Glu) => (S)-4-Amino-5-oxopentanoate. L-Glutamyl-tRNA(Glu) + NADPH + H+ <=> (S)-4-Amino-5-oxopentanoate + tRNA(Glu) + NADP+ (R04109, EC 1.2.1.70). Catalysed by glutamyl-tRNA reductase: FOH10_34580.
2) (S)-4-Amino-5-oxopentanoate => 5-Aminolevulinate. 5-Aminolevulinate <=> (S)-4-Amino-5-oxopentanoate (R02272, EC 5.4.3.8). Catalysed by glutamate-1-semialdehyde 2,1-aminomutase: FOH10_11390, hemL (FOH10_00010).
3) 5-Aminolevulinate => Porphobilinogen. 2 5-Aminolevulinate <=> Porphobilinogen + 2 H2O (R00036, EC 4.2.1.24). Catalysed by porphobilinogen synthase: hemB (FOH10_34615).
4) Porphobilinogen => Hydroxymethylbilane. 4 Porphobilinogen + H2O <=> Hydroxymethylbilane + 4 Ammonia (R00084, EC 2.5.1.61). Catalysed by hydroxymethylbilane synthase: hemC (FOH10_34585).
5) Hydroxymethylbilane => Uroporphyrinogen III. Hydroxymethylbilane <=> Uroporphyrinogen III + H2O (R03165, EC 4.2.1.75). Catalysed by uroporphyrinogen III methyltransferase / synthase: FOH10_34590.
6) Uroporphyrinogen III => Coproporphyrinogen III. Uroporphyrinogen III <=> Coproporphyrinogen III + 4 CO2 (R03197, EC 4.1.1.37). Catalysed by uroporphyrinogen decarboxylase: hemE (FOH10_18560).
7) Coproporphyrinogen III => Coproporphyrin III. Coproporphyrinogen III + 3 Oxygen <=> Coproporphyrin III + 3 Hydrogen peroxide (R04178, EC 1.3.3.15). Catalysed by protoporphyrinogen/coproporphyrinogen III oxidase: FOH10_18555.
8) Coproporphyrin III => Fe-coproporphyrin III. Fe-coproporphyrin III + 2 H+ <=> Coproporphyrin III + Fe2+ (R11329, EC 4.99.1.9). Catalysed by protoporphyrin/coproporphyrin ferrochelatase: FOH10_14735.
9) Fe-coproporphyrin III => Heme. Fe-coproporphyrin III + 2 Hydrogen peroxide <=> Heme + 2 CO2 + 4 H2O (R11522, EC 1.3.98.5). Catalysed by hydrogen peroxide-dependent heme synthase: FOH10_18550.

Reaction sequence 2:
1) L-Glutamyl-tRNA(Glu) => (S)-4-Amino-5-oxopentanoate. Reaction R04109 (FOH10_34580), as in step 1 of reaction sequence 1.
2) (S)-4-Amino-5-oxopentanoate => 5-Aminolevulinate. Reaction R02272 (FOH10_11390, hemL), as in step 2 of reaction sequence 1.
3) 5-Aminolevulinate => Porphobilinogen. Reaction R00036 (hemB), as in step 3 of reaction sequence 1.
4) Porphobilinogen => Hydroxymethylbilane. Reaction R00084 (hemC), as in step 4 of reaction sequence 1.
5) Hydroxymethylbilane => Uroporphyrinogen III. Reaction R03165 (FOH10_34590), as in step 5 of reaction sequence 1.
6) Uroporphyrinogen III => Precorrin 2. 2 S-Adenosyl-L-methionine + Uroporphyrinogen III <=> 2 S-Adenosyl-L-homocysteine + Precorrin 2 (R03194, EC 2.1.1.107). Catalysed by uroporphyrin-III C-methyltransferase / precorrin-2 dehydrogenase / sirohydrochlorin ferrochelatase: cobA (FOH10_20805); uroporphyrinogen III methyltransferase / synthase: FOH10_34590.
7) Precorrin 2 => Sirohydrochlorin. Precorrin 2 + NAD+ <=> Sirohydrochlorin + NADH + H+ (R03947, EC 1.3.1.76). Catalysed by uroporphyrin-III C-methyltransferase / precorrin-2 dehydrogenase / sirohydrochlorin ferrochelatase: cobA.
8) Sirohydrochlorin => Siroheme. Siroheme + 2 H+ <=> Fe2+ + Sirohydrochlorin (R02864, EC 4.99.1.4). Catalysed by uroporphyrin-III C-methyltransferase / precorrin-2 dehydrogenase / sirohydrochlorin ferrochelatase: cobA.

Reaction sequence 3:
1) Uroporphyrinogen III => Precorrin 2. Reaction R03194 (cobA, FOH10_34590), as in step 6 of reaction sequence 2.
2) Precorrin 2 => Precorrin 3A. S-Adenosyl-L-methionine + Precorrin 2 <=> S-Adenosyl-L-homocysteine + Precorrin 3A + H+ (R03948, EC 2.1.1.130). Catalysed by precorrin-2 C20-methyltransferase / precorrin-3B C17-methyltransferase: FOH10_12525.
3) Precorrin 3A => Precorrin 3B. Precorrin 3A + Oxygen + NADH + H+ <=> Precorrin 3B + NAD+ + H2O (R05217, EC 1.14.13.83). Catalysed by precorrin-3B synthase: cobG (FOH10_12535).
4) Precorrin 3B => Precorrin 4. S-Adenosyl-L-methionine + Precorrin 3B <=> S-Adenosyl-L-homocysteine + Precorrin 4 (R05180, EC 2.1.1.131). Catalysed by precorrin-2 C20-methyltransferase / precorrin-3B C17-methyltransferase: FOH10_12525.
5) Precorrin 4 => Precorrin 5. S-Adenosyl-L-methionine + Precorrin 4 <=> S-Adenosyl-L-homocysteine + Precorrin 5 (R05181, EC 2.1.1.133). Catalysed by precorrin-4/cobalt-precorrin-4 C11-methyltransferase: cobM (FOH10_00845).
6) Precorrin 5 => Precorrin 6X. Precorrin 6X + Acetate + S-Adenosyl-L-homocysteine <=> Precorrin 5 + S-Adenosyl-L-methionine + H2O (R05219, EC 2.1.1.152). Catalysed by precorrin-6A synthase: FOH10_00960.
7) Precorrin 6X => Precorrin 6Y. Precorrin 6Y + NADP+ <=> Precorrin 6X + NADPH + H+ (R05150, EC 1.3.1.54). Catalysed by precorrin-6A/cobalt-precorrin-6A reductase: FOH10_12515.
8) Precorrin 6Y => Precorrin 8X. 2 S-Adenosyl-L-methionine + Precorrin 6Y <=> 2 S-Adenosyl-L-homocysteine + Precorrin 8X + CO2 (R05149, EC 2.1.1.132). Catalysed by precorrin-6B C5,15-methyltransferase / cobalt-precorrin-6B C5,C15-methyltransferase: cbiE (FOH10_12495).
9) Precorrin 8X <=> Hydrogenobyrinate (R05177, EC 5.4.99.61). Catalysed by precorrin-8X/cobalt-precorrin-8 methylmutase: FOH10_12530.
10) Hydrogenobyrinate => Hydrogenobyrinate a,c diamide. Hydrogenobyrinate + 2 L-Glutamine + 2 ATP + 2 H2O <=> Hydrogenobyrinate a,c diamide + 2 Orthophosphate + 2 L-Glutamate + 2 ADP (R05224, EC 6.3.5.9). Catalysed by cobyrinic acid a,c-diamide synthase: FOH10_20835.
11) Hydrogenobyrinate a,c diamide => Cob(II)yrinate a,c diamide. Hydrogenobyrinate a,c diamide + Cobalt ion + ATP + H2O <=> Cob(II)yrinate a,c diamide + Orthophosphate + ADP + H+ (R05227, EC 6.6.1.2). Catalysed by cobaltochelatase CobN: cobN (FOH10_12545).

Reaction sequence 4 (genes listed for only part of it):
1) L-Glutamate => L-Glutamyl-tRNA(Glu). tRNA(Glu) + L-Glutamate + ATP <=> L-Glutamyl-tRNA(Glu) + Diphosphate + AMP (R05578, EC 6.1.1.17). Catalysed by glutamyl-tRNA synthetase: FOH10_21755, FOH10_30320.
2) L-Glutamyl-tRNA(Glu) => (S)-4-Amino-5-oxopentanoate. Reaction R04109 (FOH10_34580), as in step 1 of reaction sequence 1.
3) (S)-4-Amino-5-oxopentanoate => 5-Aminolevulinate. Reaction R02272 (FOH10_11390, hemL), as in step 2 of reaction sequence 1.
4) 5-Aminolevulinate => Porphobilinogen. Reaction R00036 (hemB), as in step 3 of reaction sequence 1.
5) Porphobilinogen => Hydroxymethylbilane. Reaction R00084 (hemC), as in step 4 of reaction sequence 1.
6) Hydroxymethylbilane => Uroporphyrinogen III. Reaction R03165 (FOH10_34590), as in step 5 of reaction sequence 1.
7) Uroporphyrinogen III => Coproporphyrinogen III. Reaction R03197 (hemE), as in step 6 of reaction sequence 1.
8) Coproporphyrinogen III => Protoporphyrinogen IX. Reaction R03220 or R06895. No gene is listed for this step.
9) Protoporphyrinogen IX => Protoporphyrin. Protoporphyrinogen IX + 3 Oxygen <=> Protoporphyrin + 3 Hydrogen peroxide (R03222, EC 1.3.3.4). Catalysed by protoporphyrinogen/coproporphyrinogen III oxidase: FOH10_18555. Alternatively: Protoporphyrinogen IX + 3 Quinone <=> Protoporphyrin + 3 Hydroquinone (R09489, EC 1.3.5.3). Catalysed by menaquinone-dependent protoporphyrinogen oxidase: FOH10_14900, FOH10_14980, FOH10_15090.
10) Protoporphyrin => Heme. Protoporphyrin + Fe2+ <=> Heme + 2 H+ (R00310, EC 4.98.1.1). Catalysed by protoporphyrin/coproporphyrin ferrochelatase: FOH10_14735.

Reaction sequence 5 (genes listed for only part of it):
1) Cob(II)yrinate a,c diamide => Adenosyl cobyrinate a,c diamide. 2 ATP + 2 Cob(II)yrinate a,c diamide + [Reduced NADPH---hemoprotein reductase] <=> 2 Triphosphate + 2 Adenosyl cobyrinate a,c diamide + [Oxidized NADPH---hemoprotein reductase] (R12184, EC 2.5.1.17). Catalysed by cob(I)alamin adenosyltransferase: FOH10_24940; cob(I)alamin adenosyltransferase: cobO (FOH10_20840).
2) Adenosyl cobyrinate a,c diamide => Adenosyl cobyrinate hexaamide. Adenosyl cobyrinate a,c diamide + 4 L-Glutamine + 4 ATP + 4 H2O <=> Adenosyl cobyrinate hexaamide + 4 L-Glutamate + 4 Orthophosphate + 4 ADP (R05225, EC 6.3.5.10). Catalysed by adenosylcobyric acid synthase: FOH10_20880.
3) Adenosyl cobyrinate hexaamide => Adenosyl cobinamide. ATP + Adenosyl cobyrinate hexaamide + (R)-1-Aminopropan-2-ol <=> ADP + Orthophosphate + Adenosyl cobinamide (R07302, EC 6.3.1.10). Catalysed by adenosylcobinamide-phosphate synthase: FOH10_06920.
4) Adenosyl cobinamide => Adenosyl cobinamide phosphate. Reaction R05221 or R06558. No gene is listed for this step.
  Alternative to steps 3-4: Adenosyl cobyrinate hexaamide => Adenosyl cobinamide phosphate. Adenosyl cobyrinate hexaamide + D-1-Aminopropan-2-ol O-phosphate + ATP <=> Adenosyl cobinamide phosphate + ADP + Orthophosphate (R06529, EC 6.3.1.10). Catalysed by adenosylcobinamide-phosphate synthase: FOH10_06920.
5) Adenosyl cobinamide phosphate => Adenosine-GDP-cobinamide. Reaction R05222. No gene is listed for this step.
6) New starting compound: Dimethylbenzimidazole => N1-(5-Phospho-alpha-D-ribosyl)-5,6-dimethylbenzimidazole. Nicotinate D-ribonucleotide + Dimethylbenzimidazole <=> Nicotinate + N1-(5-Phospho-alpha-D-ribosyl)-5,6-dimethylbenzimidazole + H+ (R04148, EC 2.4.2.21). Catalysed by nicotinate-nucleotide--dimethylbenzimidazole phosphoribosyltransferase: cobT (FOH10_07525).
7) N1-(5-Phospho-alpha-D-ribosyl)-5,6-dimethylbenzimidazole => alpha-Ribazole. N1-(5-Phospho-alpha-D-ribosyl)-5,6-dimethylbenzimidazole + H2O <=> alpha-Ribazole + Orthophosphate (R04594, EC 3.1.3.73). Catalysed by ribonuclease H / adenosylcobalamin/alpha-ribazole phosphatase: FOH10_06965.
8) Adenosine-GDP-cobinamide + alpha-Ribazole => Cobamide coenzyme. Cobamide coenzyme + GMP <=> Adenosine-GDP-cobinamide + alpha-Ribazole (R05223, EC 2.7.8.26). Catalysed by adenosylcobinamide-GDP ribazoletransferase: FOH10_07530.

Further reactions:
  Cobalt-sirohydrochlorin => Cobalt-factor III. Cobalt-sirohydrochlorin + S-Adenosyl-L-methionine <=> Cobalt-factor III + S-Adenosyl-L-homocysteine (R05808, EC 2.1.1.151). Catalysed by precorrin-2 C20-methyltransferase / precorrin-3B C17-methyltransferase: FOH10_12525.
  Cobalt-precorrin 4 => Cobalt-precorrin 5A. Cobalt-precorrin 4 + S-Adenosyl-L-methionine <=> Cobalt-precorrin 5A + S-Adenosyl-L-homocysteine (R05810, EC 2.1.1.271). Catalysed by precorrin-4/cobalt-precorrin-4 C11-methyltransferase: cobM.
  Cobalt-precorrin 5A => Cobalt-precorrin 5B. Cobalt-precorrin 5A + H2O <=> Cobalt-precorrin 5B + Acetaldehyde (R07772, EC 3.7.1.12). Catalysed by cobalt-precorrin 5A hydrolase: FOH10_20830.
  Cobalt-precorrin 6 => Cobalt-dihydro-precorrin 6. Cobalt-precorrin 6 + NADH + H+ <=> Cobalt-dihydro-precorrin 6 + NAD+ (R05812, EC 1.3.1.106). Catalysed by precorrin-6A/cobalt-precorrin-6A reductase: FOH10_12515.
  Cobalt-dihydro-precorrin 6 => Cobalt-precorrin 7. Cobalt-dihydro-precorrin 6 + S-Adenosyl-L-methionine <=> Cobalt-precorrin 7 + S-Adenosyl-L-homocysteine + CO2 (R07774, EC 2.1.1.196). Catalysed by precorrin-6B C5,15-methyltransferase / cobalt-precorrin-6B C5,C15-methyltransferase: cbiE.
  Cobalt-precorrin 7 => Cobalt-precorrin 8. Cobalt-precorrin 7 + S-Adenosyl-L-methionine <=> Cobalt-precorrin 8 + S-Adenosyl-L-homocysteine (R07775, EC 2.1.1.289). Catalysed by precorrin-6B C5,15-methyltransferase / cobalt-precorrin-6B C5,C15-methyltransferase: cbiE.
  Cobalt-precorrin 8 <=> Cobyrinate (R05814, EC 5.4.99.60). Catalysed by precorrin-8X/cobalt-precorrin-8 methylmutase: FOH10_12530.
  Cobyrinate => Cob(II)yrinate a,c diamide. Cobyrinate + 2 L-Glutamine + 2 ATP + 2 H2O <=> Cob(II)yrinate a,c diamide + 2 L-Glutamate + 2 ADP + 2 Orthophosphate (R05815, EC 6.3.5.11). Catalysed by cobyrinic acid a,c-diamide synthase: FOH10_20835.
  Cob(I)yrinate a,c diamide => Adenosyl cobyrinate a,c diamide. Cob(I)yrinate a,c diamide + ATP <=> Adenosyl cobyrinate a,c diamide + Triphosphate (R05220, EC 2.5.1.17). Catalysed by cob(I)alamin adenosyltransferase: FOH10_24940; cob(I)alamin adenosyltransferase: cobO.
  Uroporphyrinogen I => Coproporphyrinogen I. Uroporphyrinogen I <=> Coproporphyrinogen I + 4 CO2 (R04972, EC 4.1.1.37). Catalysed by uroporphyrinogen decarboxylase: hemE.
  Fe2+ => Fe3+. Oxygen + 4 Fe2+ + 4 H+ <=> 4 Fe3+ + 2 H2O (R00078, EC 1.16.3.1). Catalysed by bacterioferritin B: FOH10_31035; multicopper oxidase: FOH10_16990.
  Biliverdin => Bilirubin. Bilirubin + Oxidised coenzyme F420-(gamma-Glu)n <=> Biliverdin + Reduced coenzyme F420-(gamma-Glu)n (R12481, EC 1.3.98.-). Catalysed by F420H(2)-dependent biliverdin reductase: FOH10_12485.
  Heme => Heme O. Heme + H2O + trans,trans-Farnesyl diphosphate <=> Heme O + Diphosphate (R07411, EC 2.5.1.141). Catalysed by heme o synthase: FOH10_16785.
  Heme O => Heme A. Heme O + H2O + 2 Acceptor <=> Heme A + 2 Reduced acceptor (R07412, EC 1.17.99.9). Catalysed by heme a synthase: FOH10_16400.
  Heme => Biliverdin + Fe2+. Heme + 6 Reduced ferredoxin + 3 Oxygen + 6 H+ <=> Biliverdin + Fe2+ + CO + 6 Oxidized ferredoxin + 3 H2O (R11579, EC 1.14.15.20). Catalysed by heme oxygenase (biliverdin-producing, ferredoxin): FOH10_29330.
  Heme => Biliverdin-IX-delta + Fe2+. Heme + 3 Reduced acceptor + 3 Oxygen <=> Biliverdin-IX-delta + CO + Fe2+ + 3 Acceptor + 3 H2O (R11816, EC 1.14.99.58). Catalysed by heme oxygenase (biliverdin-IX-beta and delta-forming): FOH10_12850.
  Heme => Biliverdin-IX-beta + Fe2+. Heme + 3 Reduced acceptor + 3 Oxygen <=> Biliverdin-IX-beta + CO + Fe2+ + 3 Acceptor + 3 H2O (R11817, EC 1.14.99.58). Catalysed by heme oxygenase (biliverdin-IX-beta and delta-forming): FOH10_12850.
  Cob(I)alamin => Cobamide coenzyme. ATP + Cob(I)alamin <=> Triphosphate + Cobamide coenzyme (R01492, EC 2.5.1.17). Catalysed by cob(I)alamin adenosyltransferase: FOH10_24940; cob(I)alamin adenosyltransferase: cobO.
  Cobinamide => Adenosyl cobinamide. ATP + Cobinamide <=> Triphosphate + Adenosyl cobinamide (R07268, EC 2.5.1.17). Catalysed by cob(I)alamin adenosyltransferase: FOH10_24940; cob(I)alamin adenosyltransferase: cobO.

The pathway described above: Porphyrin metabolism - Nocardia otitidiscaviarum
KEGG pathway nod00860
Class: Metabolism > Metabolism of cofactors and vitamins

Modules complete in this genome:
  Siroheme biosynthesis, glutamyl-tRNA => siroheme (M00846)
  Heme biosynthesis, bacteria, glutamyl-tRNA => coproporphyrin III => heme (M00926)
